Organism: Spheniscus mendiculus. Proteins placed by automatic annotation (unreviewed entries).

Sub-pathway: 5-aminolevulinate from glycine
Step 1 of 1: 5-aminolevulinate synthase (EC 2.3.1.37). Genes: ALAS1 (FQV24_0008763, A0A8J4MVK8)
  succinyl-CoA + glycine + H(+) = 5-aminolevulinate + CO2 + CoA [RHEA:12921]

Sub-pathway: coproporphyrinogen-III from 5-aminolevulinate
Step 1 of 4: porphobilinogen synthase (EC 4.2.1.24). Genes: ALAD (FQV24_0005407, A0A8J4IDR1)
  2 5-aminolevulinate = porphobilinogen + 2 H2O + H(+) [RHEA:24064]
Step 4 of 4: uroporphyrinogen decarboxylase (EC 4.1.1.37). Genes: UROD (FQV24_0011276, A0A8J4IIV7)
  uroporphyrinogen III + 4 H(+) = coproporphyrinogen III + 4 CO2 [RHEA:19865]
  uroporphyrinogen I + 4 H(+) = coproporphyrinogen I + 4 CO2 [RHEA:31239]

Sub-pathway: protoporphyrinogen-IX from coproporphyrinogen-III (O2 route)
Step 1 of 1: coproporphyrinogen oxidase (EC 1.3.3.3). Genes: CPOX (FQV24_0003295, A0A8J4IRK4)
  coproporphyrinogen III + O2 + 2 H(+) = protoporphyrinogen IX + 2 CO2 + 2 H2O [RHEA:18257]

Not placed at a step:
Other members. Genes: HMBS (FQV24_0004818, A0A8J4IM11), UROS (FQV24_0006220, A0A8J4MVD9)

Pathway: protoporphyrin-IX biosynthesis (porphyrin-containing compound metabolism) in Spheniscus mendiculus.
